# Folate transport and metabolism - Bubalus bubalis (water buffalo)
KEGG pathway bbub04981
Organism: Bubalus bubalis (water buffalo) (Eukaryotes > Animals > Mammals > Artiodactyla)
Genes are placed on KEGG's reference pathway by orthology. The organism may not use every step.
Class: Organismal Systems > Digestive system

## Genes
* DHFR (102416474): dihydrofolate reductase [K00287; EC 1.5.1.3]
* MTHFD1 (102414409): C-1-tetrahydrofolate synthase, cytoplasmic [K00288; EC 1.5.1.5, 3.5.4.9, 6.3.4.3]
* 102394345: betaine-homocysteine S-methyltransferase [K00544; EC 2.1.1.5]
* BHMT2 (102394017): LOW QUALITY PROTEIN: S-methylmethionine--homocysteine S-methyltransferase BHMT2 [K00547; EC 2.1.1.10]
* MTR (102408602): methionine synthase isoform X3 [K00548; EC 2.1.1.13]
* TYMS (102402264): thymidylate synthase [K00560; EC 2.1.1.45]
* SHMT2 (102398040): serine hydroxymethyltransferase, mitochondrial isoform X1 [K00600; EC 2.1.2.1]
* SHMT1 (102406755): serine hydroxymethyltransferase, cytosolic [K00600; EC 2.1.2.1]
* FPGS (102402341): folylpolyglutamate synthase [K01930; EC 6.3.2.17]
* MTHFS (102395095): 5-formyltetrahydrofolate cyclo-ligase [K01934; EC 6.3.3.2]
* 102403810: solute carrier organic anion transporter family member 1B3 [K05043]
* ABCC1 (102410242): multidrug resistance-associated protein 1 isoform X5 [K05665; EC 7.6.2.3]
* ABCC2 (102397456): ATP-binding cassette sub-family C member 2 isoform X1 [K05666]
* ABCC3 (102409447): ATP-binding cassette sub-family C member 3 isoform X1 [K05667]
* ABCC5 (102397513): multidrug resistance-associated protein 5 isoform X1 [K05668]
* 102392111: ATP-binding cassette sub-family C member 4 [K05673]
* 102392665: ATP-binding cassette sub-family C member 4 isoform X2 [K05673]
* 102395698: ATP-binding cassette sub-family C member 4-like [K05673]
* 102396286: LOW QUALITY PROTEIN: ATP-binding cassette sub-family C member 4-like [K05673]
* 102398340: ATP-binding cassette sub-family C member 4 [K05673]
* 102398488: ATP-binding cassette sub-family C member 4 isoform X1 [K05673]
* 102409035: LOW QUALITY PROTEIN: ATP-binding cassette sub-family C member 4-like [K05673]
* 102412250: LOW QUALITY PROTEIN: ATP-binding cassette sub-family C member 4-like [K05673]
* 102412565: LOW QUALITY PROTEIN: ATP-binding cassette sub-family C member 4-like [K05673]
* 102413340: LOW QUALITY PROTEIN: ATP-binding cassette sub-family C member 4-like [K05673]
* 102413663: ATP-binding cassette sub-family C member 4 isoform X2 [K05673]
* 102413807: ATP-binding cassette sub-family C member 4 isoform X1 [K05673]
* 102415544: ATP-binding cassette sub-family C member 4 [K05673]
* 112577712: ATP-binding cassette sub-family C member 4 [K05673]
* 123328868: LOW QUALITY PROTEIN: ATP-binding cassette sub-family C member 4 [K05673]
* 123464531: LOW QUALITY PROTEIN: ATP-binding cassette sub-family C member 4-like [K05673]
* 123464538: ATP-binding cassette sub-family C member 4-like isoform X2 [K05673]
* 123464828: ATP-binding cassette sub-family C member 4-like isoform X1 [K05673]
* ABCG2 (102403900): broad substrate specificity ATP-binding cassette transporter ABCG2 isoform X1 [K05681]
* 102394386: solute carrier family 22 member 6 [K08203]
* 102411529: solute carrier family 22 member 6 [K08203]
* SLC22A8 (102410859): solute carrier family 22 member 8 [K08205]
* FOLR2 (102389254): folate receptor beta isoform X1 [K13649]
* 102390454: folate receptor alpha isoform X1 [K13649]
* 102390798: folate receptor alpha [K13649]
* SLCO2B1 (102407625): solute carrier organic anion transporter family member 2B1 isoform X2 [K14352]
* FOLH1B (102406997): putative N-acetylated-alpha-linked acidic dipeptidase [K14592; EC 3.4.17.21]
* SLC19A1 (102393355): reduced folate transporter isoform X3 [K14609]
* SLC46A1 (102404458): proton-coupled folate transporter [K14613]
* MTHFR (102395627): methylenetetrahydrofolate reductase (NADPH) [K25004; EC 1.5.1.53]
